Carbohydrate-active enzymes of one genome, by CAZy family (locus or protein name [GenBank protein]).
Glycoside Hydrolases (GH) in 26 proteins; GlycosylTransferases (GT) in 7 proteins; Carbohydrate Esterases (CE) in 1 proteins; Carbohydrate-Binding Modules (CBM) in 6 proteins

GH1
  PYS63_01500 [WEG37141.1]
GH2
  PYS63_06445 (fragment) [WEG36773.1]
  PYS63_01615 [WEG37163.1]
GH13
  PYS63_04430 [WEG36409.1]
GH16+CBM32
  PYS63_05615 [WEG36620.1]
GH23
  PYS63_01090 [WEG37069.1]
GH29
  PYS63_01490 [WEG37139.1]
  PYS63_00455 [WEG36951.1]
  PYS63_04585 (fragment) [WEG37523.1]
GH31
  PYS63_01670 [WEG37173.1]
  PYS63_05595 [WEG36616.1]
GH36
  PYS63_00430 [WEG36946.1]
  PYS63_00460 [WEG36952.1]
GH65
  PYS63_01640 [WEG37167.1]
GH73
  PYS63_06565 [WEG36792.1]
GH77
  PYS63_06570 (MalQ) [WEG36793.1]
GH112
  PYS63_06610 (GnpA) [WEG36800.1]
GH123
  PYS63_05590 [WEG36615.1]
GH125
  PYS63_01645 [WEG37168.1]
GH129
  PYS63_01250 [WEG37096.1]
GH170
  PYS63_06450 [WEG36774.1]
GT2
  PYS63_03345 [WEG37482.1]
  PYS63_04980 [WEG36509.1]
  PYS63_00300 [WEG36922.1]
GT5
  PYS63_02555 (GlgA) [WEG37514.1]
GT28
  PYS63_06185 (MurG) [WEG36724.1]
GT35
  PYS63_05625 [WEG36622.1]
GT51
  PYS63_02395 [WEG37313.1]
CE9
  PYS63_03650 (NagA) [WEG36271.1]
CBM34+GH13
  PYS63_02660 [WEG37355.1]
  PYS63_02365 [WEG37307.1]
CBM48+GH13
  PYS63_02970 (GlgB) (fragment) [WEG37412.1]
  PYS63_05620 (PulA) [WEG36621.1]
CBM51+CBM51+GH98
  PYS63_00465 [WEG36953.1]

Together, these records describe Amygdalobacter nucleatus ACE 1-034E1-9.